UMP biosynthesis via salvage pathway in Clostridium saccharoperbutylacetonicum N1-4(HMT)

Class: Pyrimidine metabolism. Proteins placed by automatic annotation (unreviewed entries).

Sub-pathway: UMP from uridine
Step 1 of 1: uridine/cytidine kinase (EC 2.7.1.48). Genes: udk (Cspa_c26010, M1MNR6)
  cytidine + ATP = CMP + ADP + H(+) [RHEA:24674]
  uridine + ATP = UMP + ADP + H(+) [RHEA:16825]

Sub-pathway: uracil from uridine (phosphorylase route)
Step 1 of 1: uridine phosphorylase (EC 2.4.2.3); pyrimidine-nucleoside phosphorylase (EC 2.4.2.2). Genes: udp (Cspa_c46830, M1MUS8)
  uridine + phosphate = alpha-D-ribose 1-phosphate + uracil [RHEA:24388]

Sub-pathway: UMP from uracil
Step 1 of 1: uracil phosphoribosyltransferase (EC 2.4.2.9). Genes: upp (Cspa_c06150, M1MS41)
  UMP + diphosphate = 5-phospho-alpha-D-ribose 1-diphosphate + uracil [RHEA:13017]
